Organism: Equus caballus

Ligands in cell-cell communication lists:
1. TNC: listed by ConnectomeDB2025; inferred from the human pair; PMID 11731446

Receptor: FN1
Protein name: Fibronectin